MapMan bin: Solute transport > carrier-mediated transport > TOC superfamily
Species: Selaginella moellendorffii
Database: MapMan bin assignment (PLAZA 5.0)
Identifier: 24.2.6
Parent bin: Solute transport > carrier-mediated transport
Child terms with annotated genes: Solute transport > carrier-mediated transport > TOC superfamily > sugar efflux transporter (SWEET) (17); Solute transport > carrier-mediated transport > TOC superfamily > transport protein (TSUP) (3); Solute transport > carrier-mediated transport > TOC superfamily > transport protein (NiCoT) (2)

Solute transport > carrier-mediated transport > TOC superfamily > sugar efflux transporter (SWEET) (17):
- SMO348G0093
- SMO116G0452
- SMO116G0164
- SMO199G0077
- SMO116G0280
- SMO351G0241
- SMO361G0708
- SMO274G0072
- SMO120G0001
- SMO143G0300
- SMO116G0020
- SMO348G0085
- SMO364G0294
- SMO367G0924
- SMO137G0140
- SMO137G0120
- SMO134G0036

Solute transport > carrier-mediated transport > TOC superfamily > transport protein (TSUP) (3):
- SMO118G0458
- SMO143G0161
- SMO361G0004

Solute transport > carrier-mediated transport > TOC superfamily > transport protein (NiCoT) (2):
SMO143G0242, SMO356G0654
